Organism: Candidatus Rhodoluna planktonica. Proteins placed by automatic annotation (unreviewed entries).

Member: glycine hydroxymethyltransferase (EC 2.1.2.1). Genes: glyA (A4Z71_05635, A0A1D9E065)
  (6R)-5,10-methylene-5,6,7,8-tetrahydrofolate + glycine + H2O = (6S)-5,6,7,8-tetrahydrofolate + L-serine [RHEA:15481]
Member: methenyltetrahydrofolate cyclohydrolase (EC 3.5.4.9); methylenetetrahydrofolate dehydrogenase (NADP(+)) (EC 1.5.1.5). Genes: folD (A4Z71_05630, A0A1D9E080)
  (6R)-5,10-methenyltetrahydrofolate + H2O = (6R)-10-formyltetrahydrofolate + H(+) [RHEA:23700]
  (6R)-5,10-methylene-5,6,7,8-tetrahydrofolate + NADP(+) = (6R)-5,10-methenyltetrahydrofolate + NADPH [RHEA:22812]

Pathway: tetrahydrofolate interconversion (one-carbon metabolism) in Candidatus Rhodoluna planktonica.
